# Ehd4
Organism: Rattus norvegicus (translated from human by orthology)
Modification: phosphorylation
Evidence: text mining, prediction, high-throughput screens or automatic expansion of pathway diagrams; not curated as such by hand; the effect may be indirect

Proteins and sites reported downstream:
1. Ntrk2: Tyr515 [NCI-PID; PMID 15917464]